UMP biosynthesis via de novo pathway in Roseospira navarrensis

Class: Pyrimidine metabolism. Proteins placed by automatic annotation (unreviewed entries).

Sub-pathway: (S)-dihydroorotate from bicarbonate
Step 1 of 3: carbamoyl-phosphate synthase (glutamine-hydrolyzing) (EC 6.3.5.5); glutaminase (EC 3.5.1.2). Genes: carA (GHC57_05565, A0A7X1ZCF1)
  hydrogencarbonate + L-glutamine + 2 ATP + H2O = carbamoyl phosphate + L-glutamate + 2 ADP + phosphate + 2 H(+) [RHEA:18633]
  L-glutamine + H2O = L-glutamate + NH4(+) [RHEA:15889]
Step 1 of 3: carbamoyl-phosphate synthase (glutamine-hydrolyzing) (EC 6.3.5.5); carbamoyl-phosphate synthase (ammonia) (EC 6.3.4.16). Genes: carB (GHC57_17120, A0A7X1ZGW2)
  hydrogencarbonate + L-glutamine + 2 ATP + H2O = carbamoyl phosphate + L-glutamate + 2 ADP + phosphate + 2 H(+) [RHEA:18633]
  hydrogencarbonate + NH4(+) + 2 ATP = carbamoyl phosphate + 2 ADP + phosphate + 2 H(+) [RHEA:18029]
Step 2 of 3: aspartate carbamoyltransferase (EC 2.1.3.2). Genes: pyrB (GHC57_04565, A0A7X1ZC23)
  carbamoyl phosphate + L-aspartate = N-carbamoyl-L-aspartate + phosphate + H(+) [RHEA:20013]

Sub-pathway: orotate from (S)-dihydroorotate (quinone route)
Step 1 of 1: dihydroorotate dehydrogenase (quinone) (EC 1.3.5.2). Genes: GHC57_11310 (A0A7X1ZEN4)
  (S)-dihydroorotate + a quinone = orotate + a quinol [RHEA:30187]

Sub-pathway: UMP from orotate
Step 1 of 2: orotate phosphoribosyltransferase (EC 2.4.2.10). Genes: pyrE (GHC57_00220, A0A7X1ZAF8)
  orotidine 5'-phosphate + diphosphate = orotate + 5-phospho-alpha-D-ribose 1-diphosphate [RHEA:10380]
Step 2 of 2: orotidine-5'-phosphate decarboxylase (EC 4.1.1.23). Genes: pyrF (GHC57_05270, A0A7X1ZET2)
  orotidine 5'-phosphate + H(+) = UMP + CO2 [RHEA:11596]

Not placed at a step:
Other members. Genes: GHC57_17430 (A0A7X2D4X7)
